One subsystem of EMBL GEMs Sphaerobacter thermophilus DSM 20745, a genome-scale metabolic model of Sphaerobacter thermophilus DSM 20745: 3 reactions and 3 genes.
The model file names no subsystems; reactions are grouped by the subsystem or pathway that their identifiers have in BiGG, VMH, KEGG or MetaCyc, so a group may be only a fragment of its pathway.

- DCMP + H+ + H2O ⇌ DUMP + Ammonium in the cytosol. DCMP deaminase (EC 3.5.4.12), encoded by WP_012873173.1.
- CTP + H+ + H2O → Ammonium + UTP in the cytosol. DCTP deaminase (EC 3.5.4.13), encoded by WP_012872762.1.
- H+ + IDP + Phosphoenolpyruvate → ITP + Pyruvate in the cytosol. Pyruvate kinase(5) (EC 2.7.1.40), encoded by WP_012872416.1.

Genes: WP_012873173.1, WP_012872762.1, WP_012872416.1

Subsystem: Pyrimidine metabolism